Organism: Brachypodium distachyon
Source: MapMan bin assignment (PLAZA 5.0)

Methyltransferase (2):
LOC100822570, LOC100846469

MapMan bin: Protein homeostasis > protein repair
Identifier: 19.5
Parent bin: Protein homeostasis
Child terms with annotated genes: Protein homeostasis > protein repair > protein-L-isoaspartate methyltransferase (2)
